Sulfur metabolism in Brugia malayi

Class: Energy metabolism. Proteins placed by automatic annotation (unreviewed entries).

Other members. Genes: A0A4E9EZV7, A0A4E9F131
